Pathway: Riboflavin metabolism - Cupriavidus pinatubonensis JMP134
KEGG pathway reu00740
Organism: Cupriavidus pinatubonensis JMP134 (Prokaryotes > Bacteria > Betaproteobacteria > Cupriavidus)
Derived from the reference map by orthology, which does not show that the pathway is active here.
Class: Metabolism > Metabolism of cofactors and vitamins

Riboflavin biosynthesis, plants and bacteria, GTP => riboflavin/FMN/FAD (module M00125, partly present):
(1) GTP => 2,5-Diamino-6-(5-phospho-D-ribosylamino)pyrimidin-4(3H)-one. GTP + 4 H2O <=> Formate + 2,5-Diamino-6-(5-phospho-D-ribosylamino)pyrimidin-4(3H)-one + 2 Orthophosphate (R00425, EC 3.5.4.25). Catalysed by GTP cyclohydrolase II: Reut_B4241; 3,4-dihydroxy 2-butanone 4-phosphate synthase / GTP cyclohydrolase II: Reut_A0770, Reut_A1536.
(2) 2,5-Diamino-6-(5-phospho-D-ribosylamino)pyrimidin-4(3H)-one => 5-Amino-6-(5'-phosphoribosylamino)uracil. 2,5-Diamino-6-(5-phospho-D-ribosylamino)pyrimidin-4(3H)-one + H2O <=> 5-Amino-6-(5'-phosphoribosylamino)uracil + Ammonia (R03459, EC 3.5.4.26). Catalysed by diaminohydroxyphosphoribosylaminopyrimidine deaminase / 5-amino-6-(5-phosphoribosylamino)uracil reductase: Reut_A0776.
(3) 5-Amino-6-(5'-phosphoribosylamino)uracil => 5-Amino-6-(5'-phospho-D-ribitylamino)uracil. 5-Amino-6-(5'-phospho-D-ribitylamino)uracil + NADP+ <=> 5-Amino-6-(5'-phosphoribosylamino)uracil + NADPH + H+ (R03458, EC 1.1.1.193). Catalysed by diaminohydroxyphosphoribosylaminopyrimidine deaminase / 5-amino-6-(5-phosphoribosylamino)uracil reductase: Reut_A0776.
(4) 5-Amino-6-(5'-phospho-D-ribitylamino)uracil => 5-Amino-6-(1-D-ribitylamino)uracil. Reaction R07280. No gene is listed for this step.
(5) New starting compound: D-Ribulose 5-phosphate => L-3,4-Dihydroxybutan-2-one 4-phosphate. D-Ribulose 5-phosphate <=> L-3,4-Dihydroxybutan-2-one 4-phosphate + Formate (R07281, EC 4.1.99.12). Catalysed by 3,4-dihydroxy 2-butanone 4-phosphate synthase: Reut_B4029; 3,4-dihydroxy 2-butanone 4-phosphate synthase / GTP cyclohydrolase II: Reut_A0770, Reut_A1536.
(6) 5-Amino-6-(1-D-ribitylamino)uracil + L-3,4-Dihydroxybutan-2-one 4-phosphate => 6,7-Dimethyl-8-(D-ribityl)lumazine. 5-Amino-6-(1-D-ribitylamino)uracil + L-3,4-Dihydroxybutan-2-one 4-phosphate <=> 6,7-Dimethyl-8-(D-ribityl)lumazine + 2 H2O + Orthophosphate (R04457, EC 2.5.1.78). Catalysed by 6,7-dimethyl-8-ribityllumazine synthase: Reut_A0769.
(7) 6,7-Dimethyl-8-(D-ribityl)lumazine => Riboflavin. 2 6,7-Dimethyl-8-(D-ribityl)lumazine <=> Riboflavin + 5-Amino-6-(1-D-ribitylamino)uracil (R00066, EC 2.5.1.9). Catalysed by riboflavin synthase: Reut_A0775.
(8) Riboflavin => FMN. ATP + Riboflavin <=> ADP + FMN (R00549, EC 2.7.1.26). Catalysed by riboflavin kinase / FMN adenylyltransferase: Reut_A1582, Reut_A2744.
(9) FMN => FAD. ATP + FMN <=> Diphosphate + FAD (R00161, EC 2.7.7.2). Catalysed by riboflavin kinase / FMN adenylyltransferase: Reut_A1582, Reut_A2744.

Further reactions:
- FMN => Riboflavin. FMN + H2O <=> Riboflavin + Orthophosphate (R00548, EC 3.1.3.2). Catalysed by acid phosphatase (class A): Reut_B4538.
- FMN => Reduced FMN. Reduced FMN + NAD+ <=> FMN + NADH + H+ (R05705, EC 1.5.1.36). Catalysed by flavin reductase (NADH): Reut_B5770.
- Dimethylallyl phosphate + Reduced FMN => Prenylated FMNH2. Dimethylallyl phosphate + Reduced FMN <=> Prenylated FMNH2 + Orthophosphate (R11225, EC 2.5.1.129). Catalysed by flavin prenyltransferase: Reut_A3048.
- FMN => Reduced FMN. Reduced FMN + NADP+ <=> FMN + NADPH + H+ (R05706, EC 1.5.1.38). Catalysed by FMN reductase: Reut_A2705.
- Riboflavin => Reduced riboflavin. Reduced riboflavin + NAD+ <=> Riboflavin + NADH + H+ (R09750, EC 1.5.1.36). Catalysed by flavin reductase (NADH): Reut_B5770.
- FAD => FADH2. FADH2 + NAD+ <=> FAD + NADH + H+ (R09748, EC 1.5.1.36, 1.5.1.37). Catalysed by flavin reductase (NADH): Reut_B5770; flavin reductase: Reut_A1584.
- Dimethylallyl diphosphate => Dimethylallyl phosphate. Dimethylallyl diphosphate + H2O <=> Dimethylallyl phosphate + Orthophosphate (R12896, EC 3.6.1.-). Catalysed by ADP-ribose diphosphatase: Reut_A0976.
